A KEGG organism pathway
Organism: Qipengyuania rhodophyticola (Prokaryotes > Bacteria > Alphaproteobacteria > Qipengyuania)
Derived from the reference map by orthology, which does not show that the pathway is active here.
Only part of this genome's gene assignments is listed here.

Reactions:
  3-Phospho-D-glycerate <=> 2-Phospho-D-glycerate. 2-Phospho-D-glycerate <=> 3-Phospho-D-glycerate (R01518, EC 5.4.2.11). Catalysed by 2,3-bisphosphoglycerate-dependent phosphoglycerate mutase: gpmA (ACFCXQ_02740).
  Phosphoenolpyruvate => Pyruvate. ATP + Pyruvate <=> ADP + Phosphoenolpyruvate (R00200, EC 2.7.1.40). Catalysed by pyruvate kinase: pyk (ACFCXQ_05020).
  Enzyme N6-(dihydrolipoyl)lysine <=> Enzyme N6-(lipoyl)lysine. Enzyme N6-(dihydrolipoyl)lysine + NAD+ <=> Enzyme N6-(lipoyl)lysine + NADH + H+ (R07618, EC 1.8.1.4). Catalysed by dihydrolipoyl dehydrogenase: lpdA (ACFCXQ_10715), lpdA (ACFCXQ_12245).
  Acetate => Acetyl-CoA. ATP + Acetate + CoA <=> AMP + Diphosphate + Acetyl-CoA (R00235, EC 6.2.1.1). Catalysed by acetyl-CoA synthetase: acs (ACFCXQ_02015).

The pathway described above: Glycolysis / Gluconeogenesis - Qipengyuania rhodophyticola
KEGG pathway qip00010
Class: Metabolism > Carbohydrate metabolism

Glycolysis is the process of converting glucose into pyruvate and generating small amounts of ATP (energy) and NADH (reducing power). It is a central pathway that produces important precursor metabolites: six-carbon compounds of glucose-6P and fructose-6P and three-carbon compounds of glycerone-P, glyceraldehyde-3P, glycerate-3P, phosphoenolpyruvate, and pyruvate. Acetyl-CoA, another important precursor metabolite, is produced by oxidative decarboxylation of pyruvate. When the enzyme genes of this pathway are examined in completely sequenced genomes, the reaction steps of three-carbon compounds from glycerone-P to pyruvate form a conserved core module, which is found in almost all organisms and which sometimes contains operon structures in bacterial genomes. Gluconeogenesis is a synthesis pathway of glucose from noncarbohydrate precursors. It is essentially a reversal of glycolysis with minor variations of alternative paths.
